# Styrene degradation - Fluviibacter phosphoraccumulans
KEGG pathway fpho00643
Organism: Fluviibacter phosphoraccumulans (Prokaryotes > Bacteria > Betaproteobacteria > Fluviibacter)
Genes are placed on KEGG's reference pathway by orthology. The organism may not use every step.
Only part of this genome's gene assignments is listed here.
Class: Metabolism > Xenobiotics biodegradation and metabolism

[Reactions]
* Lactoyl-CoA => (S)-Lactate. Lactoyl-CoA + Acetate <=> (S)-Lactate + Acetyl-CoA (R05508, EC 2.8.3.1). Catalysed by propionate CoA-transferase: SHINM1_007290, SHINM1_007580.
